Organism: Erithacus rubecula. Proteins placed by automatic annotation (unreviewed entries).

Other members. Genes: Pts (ERIRUB_R05299, A0A7K7GIK4)

Pathway: tetrahydrobiopterin biosynthesis (cofactor biosynthesis) in Erithacus rubecula.
